Chorismate Biosynthesis (PW411227)

Organism: Veillonella atypica ACS-049-V-Sch6
Category: Metabolic
Propagated by homology from PW000816

Summary:
Chorismate is an intermediate in tyrosine, phenylalanine and tryptophan synthesis and a precursor for folic acid, ubiquinone, enterochelin and menaquinone. Three enzymes catalyze the first step in chorismate biosynthesis. Synthesis may be reduced by feedback inhibition of tyrosine, phenylalanine and tryptophan to the enzymes. The biosynthesis of chorismate starts with D-Erythrose-4-phosphate getting transformed into 3-deoxy-D-arabino-heptulosonate-7-phosphate through a phospho-2-dehydro-3-deoxyheptonate aldolase. This is followed by a 3-dehydroquinate synthase converting the 3-deoxy-D-arabino-heptulosonate-7-phosphate into a 3-dehydroquinate which in turn is conveted to 3-dehydroshikimate through a 3-dehydroquinate dehydratase. At this point 3-dehydroshikimate can be turned into Shikimic acid through 2 different reactions involving Quinate/shikimate dehydrogenase and shikimate dehydrogenase 2. Shikimic acid is phosphorylated by Shikimate kinase 2 into shikimate 3-phosphate. Shikimate 3- phophate and a phosphoenolpyruvic acid are then joined through a 3-phosphoshikimate 1-carboxyvinyltransferase to produce a 5-enoylpyruvyl-shikimate 3-phosphate while releasing a phosphate. This in turn produces our final product Chorismate through a chorismate synthase.

Reactions among these elements:
1. 3-deoxy-D-arabino-heptulosonate-7-phosphate => Phosphate + 3-Dehydroquinate; catalyst: 3-dehydroquinate synthase
2. 3-Dehydroquinate => Water + 3-dehydroshikimate; catalyst:  3-dehydroquinate dehydratase
3. 5-enolpyruvyl-shikimate 3-phosphate => Phosphate + Chorismate; catalyst: chorismate synthase
4. Shikimic acid + Adenosine triphosphate => shikimate 3-phosphate + Adenosine diphosphate + Hydrogen Ion; catalyst: shikimate kinase

Proteins:
3-deoxy-7-phosphoheptulonate synthase; 3-dehydroquinate synthase; 3-dehydroquinate dehydratase; Shikimate kinase; Bifunctional ligase/repressor BirA; Chorismate synthase

Genes in the diagram:
aroF, aroK

Compounds and other labels in the diagram:
3-Dehydroquinate; 3-dehydroshikimate; 3-deoxy-D-arabino-heptulosonate-7-phosphate; 5-enolpyruvyl-shikimate 3-phosphate; Adenosine diphosphate; Adenosine triphosphate; Chorismate; D-Erythrose 4-phosphate; Hydrogen Ion; NADP; NADPH; Phosphate; Phosphoenolpyruvic acid; Quinate; shikimate 3-phosphate; Shikimic acid; Water